EMBL GEMs Propionibacterium cyclohexanicum DSM 16859: Vitamins and Cofactor Biosynthesis
Organism: Propionibacterium cyclohexanicum DSM 16859
3 reactions and 4 genes.
The model file names no subsystems; reactions are grouped by the subsystem or pathway that their identifiers have in BiGG, VMH, KEGG or MetaCyc, so a group may be only a fragment of its pathway.

reaction | equation | compartment | EC | gene rule | PMID
Acyl Carrier Protein Synthase | CoA + H2O → 2 H+ + Pantetheine 4'-phosphate + Adenosine 3',5'-bisphosphate | cytosol | 3.6.1.- | WP_091970548.1 | -
2C-methyl-D-erythritol 2,4 cyclodiphosphate dehydratase | 2-C-methyl-D-erythritol 2,4-cyclodiphosphate + H+ + Ferredoxin (reduced form 4:2) → 1-hydroxy-2-methyl-2-(E)-butenyl 4-diphosphate + H2O + Ferredoxin (oxidized form 4:2) | cytosol | - | WP_091966666.1 | -
Phosphopantothenate-cysteine ligase | D-4'-Phosphopantothenate + CTP + L-Cysteine → N-((R)-4-Phosphopantothenoyl)-L-cysteine + CDP + H+ + Phosphate | cytosol | 6.3.2.5 | WP_091970997.1 or WP_091971000.1 | -